CTP biosynthesis via salvage pathway in Psychrobacillus insolitus

Class: Pyrimidine metabolism. Proteins placed by automatic annotation (unreviewed entries).

Sub-pathway: CTP from cytidine
Step 1 of 3: uridine/cytidine kinase (EC 2.7.1.48). Genes: udk (C7437_101247, A0A2W7MKW8)
  uridine + ATP = UMP + ADP + H(+) [RHEA:16825]
  cytidine + ATP = CMP + ADP + H(+) [RHEA:24674]
